ecModel_batch_curated (Yeast-Species-GEMs, ec_Zygosaccharomyces_rouxii_GEM): Amino sugar and nucleotide sugar metabolism
Organism: Zygosaccharomyces rouxii
43 reactions and 21 genes.

reaction | equation | compartment | EC | gene rule | PMID
r_0458: galactokinase | ATP + D-galactose → ADP + alpha-D-galactose 1-phosphate + H+ | cytoplasm | 2.7.1.6 | ZYRO0A04136g | -
r_0459No1: galactose-1-phosphate uridylyltransferase (No1) | alpha-D-galactose 1-phosphate + H+ + UTP + 2.8144e-07 prot_C5DPK9 → diphosphate + UDP-D-galactose | cytoplasm | - | C5DPK9_ZYGRC | -
r_1070_REV: UDPglucose 4-epimerase (reversible) | UDP-D-galactose → UDP-D-glucose | cytoplasm | 5.1.3.2, 5.1.3.3 | C5DPK8_ZYGRC | -
r_1070: UDPglucose 4-epimerase | UDP-D-glucose → UDP-D-galactose | cytoplasm | 5.1.3.2, 5.1.3.3 | C5DPK8_ZYGRC | -
r_1071_REVNo1: UDPglucose--hexose-1-phosphate uridylyltransferase (reversible) (No1) | D-glucose 1-phosphate + UDP-D-galactose + 2.8144e-07 prot_C5DPK9 → alpha-D-galactose 1-phosphate + UDP-D-glucose | cytoplasm | - | C5DPK9_ZYGRC | -
r_1071No1: UDPglucose--hexose-1-phosphate uridylyltransferase (No1) | alpha-D-galactose 1-phosphate + UDP-D-glucose + 2.8144e-07 prot_C5DPK9 → D-glucose 1-phosphate + UDP-D-galactose | cytoplasm | - | C5DPK9_ZYGRC | -
r_0888_REV: phosphoglucomutase (reversible) | D-glucose 1-phosphate → D-glucose 6-phosphate | cytoplasm | 5.4.2.2 | C5DZ94_ZYGRC | -
r_0888: phosphoglucomutase | D-glucose 6-phosphate → D-glucose 1-phosphate | cytoplasm | 5.4.2.2 | C5DZ94_ZYGRC | -
r_1084No1: UTP-glucose-1-phosphate uridylyltransferase (No1) | D-glucose 1-phosphate + H+ + UTP + 6.9444e-06 prot_C5E4G0 → diphosphate + UDP-D-glucose | cytoplasm | - | ZYRO0E05654g | -
r_1084_REVNo1: UTP-glucose-1-phosphate uridylyltransferase (reversible) (No1) | diphosphate + UDP-D-glucose + 4.3745e-05 prot_C5E4G0 → D-glucose 1-phosphate + H+ + UTP | cytoplasm | - | ZYRO0E05654g | -
r_1069: UDP-N-acetylglucosamine diphosphorylase | H+ + N-acetyl-alpha-D-glucosamine 1-phosphate + UTP → diphosphate + UDP-N-acetyl-alpha-D-glucosamine | cytoplasm | 2.7.7.23 | C5DPZ8_ZYGRC | -
r_1069_REV: UDP-N-acetylglucosamine diphosphorylase (reversible) | diphosphate + UDP-N-acetyl-alpha-D-glucosamine → H+ + N-acetyl-alpha-D-glucosamine 1-phosphate + UTP | cytoplasm | 2.7.7.23 | C5DPZ8_ZYGRC | -
r_0882_REVNo1: phosphoacetylglucosamine mutase (reversible) (No1) | N-acetyl-alpha-D-glucosamine 1-phosphate + 9.4482e-05 prot_C5DWY0 → N-acetyl-D-glucosamine 6-phosphate | cytoplasm | - | C5DWY0_ZYGRC | -
r_0882No1: phosphoacetylglucosamine mutase (No1) | N-acetyl-D-glucosamine 6-phosphate + 9.4482e-05 prot_C5DWY0 → N-acetyl-alpha-D-glucosamine 1-phosphate | cytoplasm | - | C5DWY0_ZYGRC | -
r_0760_REVNo1: N-acetylglucosamine-6-phosphate synthase (reversible) (No1) | CoA + H+ + N-acetyl-D-glucosamine 6-phosphate + 7.3099e-06 prot_C5DXB0 → acetyl-CoA + alpha-D-glucosamine 6-phosphate | cytoplasm | - | C5DXB0_ZYGRC | -
r_0760No1: N-acetylglucosamine-6-phosphate synthase (No1) | acetyl-CoA + alpha-D-glucosamine 6-phosphate + 7.3099e-06 prot_C5DXB0 → CoA + H+ + N-acetyl-D-glucosamine 6-phosphate | cytoplasm | - | C5DXB0_ZYGRC | -
r_0890_REVNo1: phosphoglucosamine mutase (reversible) (No1) | alpha-D-glucosamine 6-phosphate + 9.4482e-05 prot_C5DWY0 → alpha-D-glucosamine 1-phosphate | cytoplasm | - | C5DWY0_ZYGRC | -
r_0890No1: phosphoglucosamine mutase (No1) | alpha-D-glucosamine 1-phosphate + 9.4482e-05 prot_C5DWY0 → alpha-D-glucosamine 6-phosphate | cytoplasm | - | C5DWY0_ZYGRC | -
arm_r_0272: chitin synthase (arm) | UDP-N-acetyl-alpha-D-glucosamine → pmet_r_0272 | cytoplasm | - | C5DPK3_ZYGRC or C5DPK1_ZYGRC or C5DTN7_ZYGRC | -
r_0272No1: chitin synthase (No1) | pmet_r_0272 + 6.8477e-07 prot_C5DPK3 → chitin + H+ + UDP | cytoplasm | - | C5DPK3_ZYGRC | -
r_0271: chitin deacetylase | chitin [cytoplasm] + H2O [cytoplasm] → acetate [cytoplasm] + chitosan [cell envelope] + H+ [cytoplasm] | several | 3.5.1.41 | C5DQI2_ZYGRC | -
r_0272No2: chitin synthase (No2) | pmet_r_0272 + 6.8477e-07 prot_C5DPK1 → chitin + H+ + UDP | cytoplasm | - | C5DPK1_ZYGRC | -
r_0272No3: chitin synthase (No3) | pmet_r_0272 + 6.8477e-07 prot_C5DTN7 → chitin + H+ + UDP | cytoplasm | - | C5DTN7_ZYGRC | -
r_0467No1: glucose-6-phosphate isomerase (No1) | D-glucose 6-phosphate + 2.7778e-07 prot_C5DP01 → D-fructose 6-phosphate | cytoplasm | - | C5DP01_ZYGRC | -
r_0477: glutamine-fructose-6-phosphate transaminase | D-fructose 6-phosphate + L-glutamine → alpha-D-glucosamine 6-phosphate + L-glutamate | cytoplasm | 2.6.1.16 | ZYRO0G03322g | -
r_0467_REVNo1: glucose-6-phosphate isomerase (reversible) (No1) | D-fructose 6-phosphate + 4.2735e-07 prot_C5DP01 → D-glucose 6-phosphate | cytoplasm | - | C5DP01_ZYGRC | -
r_0723_REVNo1: mannose-6-phosphate isomerase (reversible) (No1) | D-fructose 6-phosphate + 1.9701e-06 prot_C5DVU6 → D-mannose 6-phosphate | cytoplasm | - | C5DVU6_ZYGRC | -
r_0723No1: mannose-6-phosphate isomerase (No1) | D-mannose 6-phosphate + 1.3889e-05 prot_C5DVU6 → D-fructose 6-phosphate | cytoplasm | - | C5DVU6_ZYGRC | -
r_0902_REVNo1: phosphomannomutase (reversible) (No1) | D-mannose 6-phosphate + 2.775e-05 prot_C5DX58 → D-mannose 1-phosphate | cytoplasm | - | C5DX58_ZYGRC | -
r_0722: mannose-1-phosphate guanylyltransferase | D-mannose 1-phosphate + GTP + H+ → diphosphate + GDP-alpha-D-mannose | cytoplasm | 2.7.7.13 | C5DRB6_ZYGRC | -
r_0902No1: phosphomannomutase (No1) | D-mannose 1-phosphate + 6.3131e-05 prot_C5DX58 → D-mannose 6-phosphate | cytoplasm | - | C5DX58_ZYGRC | -
arm_r_0533: hexokinase (D-fructose:ATP) (arm) | ATP + D-fructose → pmet_r_0533 | cytoplasm | - | C5DS77_ZYGRC or C5E4Z1_ZYGRC | -
r_0533No1: hexokinase (D-fructose:ATP) (No1) | pmet_r_0533 + 4.9781e-06 prot_C5DS77 → ADP + D-fructose 6-phosphate + H+ | cytoplasm | - | C5DS77_ZYGRC | -
r_0533No2: hexokinase (D-fructose:ATP) (No2) | pmet_r_0533 + 4.9781e-06 prot_C5E4Z1 → ADP + D-fructose 6-phosphate + H+ | cytoplasm | - | C5E4Z1_ZYGRC | -
arm_r_0534: hexokinase (D-glucose:ATP) (arm) | ATP + D-glucose → pmet_r_0534 | cytoplasm | - | C5DS77_ZYGRC or ZYRO0F17864g or C5E4Z1_ZYGRC | -
r_0534No1: hexokinase (D-glucose:ATP) (No1) | 4.9781e-06 prot_C5DS77 + pmet_r_0534 → ADP + D-glucose 6-phosphate + H+ | cytoplasm | - | C5DS77_ZYGRC | -
r_0534No2: hexokinase (D-glucose:ATP) (No2) | pmet_r_0534 + 4.9781e-06 prot_C5DZ34 → ADP + D-glucose 6-phosphate + H+ | cytoplasm | - | ZYRO0F17864g | -
r_0534No3: hexokinase (D-glucose:ATP) (No3) | 4.9781e-06 prot_C5E4Z1 + pmet_r_0534 → ADP + D-glucose 6-phosphate + H+ | cytoplasm | - | C5E4Z1_ZYGRC | -
arm_r_0535: hexokinase (D-mannose:ATP) (arm) | ATP + D-mannose → pmet_r_0535 | cytoplasm | - | C5DS77_ZYGRC or C5E4Z1_ZYGRC | -
r_0535No1: hexokinase (D-mannose:ATP) (No1) | 4.9781e-06 prot_C5DS77 + pmet_r_0535 → ADP + D-mannose 6-phosphate + H+ | cytoplasm | - | C5DS77_ZYGRC | -
r_0535No2: hexokinase (D-mannose:ATP) (No2) | 4.9781e-06 prot_C5E4Z1 + pmet_r_0535 → ADP + D-mannose 6-phosphate + H+ | cytoplasm | - | C5E4Z1_ZYGRC | -
r_0907: phosphopentomutase | alpha-D-ribose 1-phosphate(2-) → ribose-5-phosphate | cytoplasm | 5.4.2.2, 5.4.2.7 | C5DZ94_ZYGRC or ZYRO0G14212g | -
r_0907_REV: phosphopentomutase (reversible) | ribose-5-phosphate → alpha-D-ribose 1-phosphate(2-) | cytoplasm | 5.4.2.2, 5.4.2.7 | C5DZ94_ZYGRC or ZYRO0G14212g | -

Genes: C5DQI2_ZYGRC, ZYRO0A04136g, ZYRO0G03322g, C5DRB6_ZYGRC, C5DZ94_ZYGRC, ZYRO0G14212g, C5DPZ8_ZYGRC, C5DPK8_ZYGRC, C5DPK3_ZYGRC, C5DPK1_ZYGRC, C5DTN7_ZYGRC, C5DPK9_ZYGRC, C5DP01_ZYGRC, C5DS77_ZYGRC, C5E4Z1_ZYGRC, ZYRO0F17864g, C5DVU6_ZYGRC, C5DXB0_ZYGRC, C5DWY0_ZYGRC, C5DX58_ZYGRC, ZYRO0E05654g